Exchange/demand reaction in Proteus vulgaris MGYG HGUT 02516
Subsystem of AGORA2 Proteus vulgaris MGYG HGUT 02516, a genome-scale metabolic model of Proteus vulgaris MGYG HGUT 02516, version 2.01. It holds 147 reactions and 66 genes.
Reactions are grouped by the subsystem they have in other AGORA2 strains.

1. Demand for ATP, Cytosolic (DM_atp_c_)
   ATP + H2O => ADP + H+ + phosphate  (cytoplasm)

2. DNA replication (dreplication)
   => DNA replication  (cytoplasm)
   Genes: unknown gene and Proteus_vulgaris_MGYG_HGUT_02516__.RAST.CDS.2356 and Proteus_vulgaris_MGYG_HGUT_02516__.RAST.CDS.3023 and Proteus_vulgaris_MGYG_HGUT_02516__.RAST.CDS.188 and Proteus_vulgaris_MGYG_HGUT_02516__.RAST.CDS.38 and Proteus_vulgaris_MGYG_HGUT_02516__.RAST.CDS.1156 and unknown gene and (Proteus_vulgaris_MGYG_HGUT_02516__.RAST.CDS.432 or Proteus_vulgaris_MGYG_HGUT_02516__.RAST.CDS.3022) and (Proteus_vulgaris_MGYG_HGUT_02516__.RAST.CDS.2688 or Proteus_vulgaris_MGYG_HGUT_02516__.RAST.CDS.303) and Proteus_vulgaris_MGYG_HGUT_02516__.RAST.CDS.2191 and Proteus_vulgaris_MGYG_HGUT_02516__.RAST.CDS.1479 and unknown gene and Proteus_vulgaris_MGYG_HGUT_02516__.RAST.CDS.2451 and Proteus_vulgaris_MGYG_HGUT_02516__.RAST.CDS.3292 and unknown gene and Proteus_vulgaris_MGYG_HGUT_02516__.RAST.CDS.864 and Proteus_vulgaris_MGYG_HGUT_02516__.RAST.CDS.3025 and Proteus_vulgaris_MGYG_HGUT_02516__.RAST.CDS.3126 and unknown genes and Proteus_vulgaris_MGYG_HGUT_02516__.RAST.CDS.2428 and unknown gene and Proteus_vulgaris_MGYG_HGUT_02516__.RAST.CDS.2429

3. Protein biosynthesis (pbiosynthesis)
   => Protein biosynthesis  (cytoplasm)
   Genes: Proteus_vulgaris_MGYG_HGUT_02516__.RAST.CDS.2076 and Proteus_vulgaris_MGYG_HGUT_02516__.RAST.CDS.3253 and Proteus_vulgaris_MGYG_HGUT_02516__.RAST.CDS.994 and unknown gene and Proteus_vulgaris_MGYG_HGUT_02516__.RAST.CDS.642 and Proteus_vulgaris_MGYG_HGUT_02516__.RAST.CDS.1166 and unknown genes and Proteus_vulgaris_MGYG_HGUT_02516__.RAST.CDS.634 and unknown genes and Proteus_vulgaris_MGYG_HGUT_02516__.RAST.CDS.989 and Proteus_vulgaris_MGYG_HGUT_02516__.RAST.CDS.2078 and unknown genes and Proteus_vulgaris_MGYG_HGUT_02516__.RAST.CDS.1500 and unknown gene and Proteus_vulgaris_MGYG_HGUT_02516__.RAST.CDS.2714 and unknown gene and Proteus_vulgaris_MGYG_HGUT_02516__.RAST.CDS.3224 and Proteus_vulgaris_MGYG_HGUT_02516__.RAST.CDS.3021 and unknown genes and Proteus_vulgaris_MGYG_HGUT_02516__.RAST.CDS.1351 and unknown genes and Proteus_vulgaris_MGYG_HGUT_02516__.RAST.CDS.2775 and Proteus_vulgaris_MGYG_HGUT_02516__.RAST.CDS.927 and Proteus_vulgaris_MGYG_HGUT_02516__.RAST.CDS.3208 and Proteus_vulgaris_MGYG_HGUT_02516__.RAST.CDS.2371 and unknown genes and Proteus_vulgaris_MGYG_HGUT_02516__.RAST.CDS.990 and Proteus_vulgaris_MGYG_HGUT_02516__.RAST.CDS.3063 and unknown genes and Proteus_vulgaris_MGYG_HGUT_02516__.RAST.CDS.3064 and Proteus_vulgaris_MGYG_HGUT_02516__.RAST.CDS.992 and unknown gene and Proteus_vulgaris_MGYG_HGUT_02516__.RAST.CDS.1474 and unknown genes and Proteus_vulgaris_MGYG_HGUT_02516__.RAST.CDS.40 and unknown genes and Proteus_vulgaris_MGYG_HGUT_02516__.RAST.CDS.1999 and unknown gene and Proteus_vulgaris_MGYG_HGUT_02516__.RAST.CDS.2353 and Proteus_vulgaris_MGYG_HGUT_02516__.RAST.CDS.3258 and Proteus_vulgaris_MGYG_HGUT_02516__.RAST.CDS.3260 and Proteus_vulgaris_MGYG_HGUT_02516__.RAST.CDS.2713 and Proteus_vulgaris_MGYG_HGUT_02516__.RAST.CDS.1781 and unknown gene and Proteus_vulgaris_MGYG_HGUT_02516__.RAST.CDS.3170 and unknown genes and Proteus_vulgaris_MGYG_HGUT_02516__.RAST.CDS.2000 and unknown gene and Proteus_vulgaris_MGYG_HGUT_02516__.RAST.CDS.2450 and Proteus_vulgaris_MGYG_HGUT_02516__.RAST.CDS.1405 and Proteus_vulgaris_MGYG_HGUT_02516__.RAST.CDS.2944 and Proteus_vulgaris_MGYG_HGUT_02516__.RAST.CDS.1617 and (Proteus_vulgaris_MGYG_HGUT_02516__.RAST.CDS.3254 or Proteus_vulgaris_MGYG_HGUT_02516__.RAST.CDS.3127) and Proteus_vulgaris_MGYG_HGUT_02516__.RAST.CDS.2774 and unknown genes and Proteus_vulgaris_MGYG_HGUT_02516__.RAST.CDS.991 and unknown gene and Proteus_vulgaris_MGYG_HGUT_02516__.RAST.CDS.1319 and Proteus_vulgaris_MGYG_HGUT_02516__.RAST.CDS.3257 and Proteus_vulgaris_MGYG_HGUT_02516__.RAST.CDS.3223

4. RNA transcription (rtranscription)
   => RNA transcription  (cytoplasm)
   Genes: Proteus_vulgaris_MGYG_HGUT_02516__.RAST.CDS.125 and unknown genes and Proteus_vulgaris_MGYG_HGUT_02516__.RAST.CDS.1543 and unknown genes and Proteus_vulgaris_MGYG_HGUT_02516__.RAST.CDS.3020 and Proteus_vulgaris_MGYG_HGUT_02516__.RAST.CDS.2446 and Proteus_vulgaris_MGYG_HGUT_02516__.RAST.CDS.3212 and unknown genes and Proteus_vulgaris_MGYG_HGUT_02516__.RAST.CDS.2452

Boundary reactions, cytoplasm, leaves the system: 2-(Hydroxymethyl)phenol; 5-deoxyribose; Hydroquinone.

Boundary reactions, extracellular, both ways: meso-2,6-Diaminoheptanedioate; 4-Aminobutanoate; Acetate; Acetaldehyde; N-acetyl-D-glucosamine; Adenosine; Adenosylcobalamin; 2-Oxoglutarate; D-alanine; L-alanyl-L-aspartate; L-alanyl-L-glutamine; L-alanyl-L-glutamate; L-alanylglycine; L-alanyl-L-histidine; L-alanyl-L-leucine; L-alanyl-L-threonine; Arbutin; L-arginine; arsenite; arsenate; L-aspartate; (R)-3-hydroxybutyrate; calcium(2+); Cob(I)alamin; Cob(II)alamin; Cadmium; L-cysteinylglycine; Choline; Citrate; Chloride; Carbon dioxide; Co2+; L-Carnitine; cytosine; crotonobetaine; Cu2+; Cytidine; 2-deoxyadenosine; Deoxycytidine; Dextrin; Deoxyguanosine; Deoxyinosine; 2-deoxy-D-ribose; Deoxyuridine; Ethanol; Fe2+; Fe3+; Formate; D-Fructose; Fumarate; D-Galactose; galactitol; D-Glucosamine; gamma-butyrobetaine; glycolaldehyde; D-glucose; L-glutamate; Glycine; Glycyl-L-asparagine; Glycyl-L-aspartate; glycine betaine; Glycerol; Glycerol 3-phosphate; Gly-Cys; Glycyl-L-glutamine; Glycyl-L-glutamate; Glycylleucine; Glycyl-L-methionine; Glycylphenylalanine; Glycylproline; Glycyl-L-tyrosine; Guanosine; proton; Water; Hydrogen sulfide; Hexadecanoate (n-C16:0); Hg2+; L-histidine; Hypoxanthine; L-isoleucine; Indole; Inosine; potassium; D-lactate; L-lactate; L-leucine; L-lysine; L-malate; Maltose; D-Mannose; D-Methionine; L-methionine; L-methionyl-L-alanine; L-methionine-R-sulfoxide; L-Methionine Sulfoxide; magnesium; Mn2+; D-Mannitol; Sodium; Ammonium; NMN; Nitrite; Nitrate; O2; octadecanoate (n-C18:0); Ornithine; Lead; L-phenylalanine; Protoheme; hydrogenphosphate; (R)-Pantothenate; Diphosphate; Phenylpropanoate; L-proline; Putrescine; D-ribose; Salicin; D-glucitol; D-serine; L-serine; Siroheme; sulfate; Spermidine; Succinate; Sucrose; Thiamin; Thymidine; Trehalose; L-tryptophan; thiosulfate(2-); tetradecanoate (n-C14:0); L-tyrosine; uracil; Uridine; L-valine; Xanthine; xanthosine; aldehydo-D-xylose; Zinc.

Boundary reactions, cytoplasm, both ways: Produced biomass.

Genes: Proteus_vulgaris_MGYG_HGUT_02516__.RAST.CDS.2356, Proteus_vulgaris_MGYG_HGUT_02516__.RAST.CDS.3023, Proteus_vulgaris_MGYG_HGUT_02516__.RAST.CDS.188, Proteus_vulgaris_MGYG_HGUT_02516__.RAST.CDS.38, Proteus_vulgaris_MGYG_HGUT_02516__.RAST.CDS.1156, Proteus_vulgaris_MGYG_HGUT_02516__.RAST.CDS.432, Proteus_vulgaris_MGYG_HGUT_02516__.RAST.CDS.3022, Proteus_vulgaris_MGYG_HGUT_02516__.RAST.CDS.2688, Proteus_vulgaris_MGYG_HGUT_02516__.RAST.CDS.303, Proteus_vulgaris_MGYG_HGUT_02516__.RAST.CDS.2191, Proteus_vulgaris_MGYG_HGUT_02516__.RAST.CDS.1479, Proteus_vulgaris_MGYG_HGUT_02516__.RAST.CDS.2451, Proteus_vulgaris_MGYG_HGUT_02516__.RAST.CDS.3292, Proteus_vulgaris_MGYG_HGUT_02516__.RAST.CDS.864, Proteus_vulgaris_MGYG_HGUT_02516__.RAST.CDS.3025, Proteus_vulgaris_MGYG_HGUT_02516__.RAST.CDS.3126, Proteus_vulgaris_MGYG_HGUT_02516__.RAST.CDS.2428, Proteus_vulgaris_MGYG_HGUT_02516__.RAST.CDS.2429, Proteus_vulgaris_MGYG_HGUT_02516__.RAST.CDS.2076, Proteus_vulgaris_MGYG_HGUT_02516__.RAST.CDS.3253, Proteus_vulgaris_MGYG_HGUT_02516__.RAST.CDS.994, Proteus_vulgaris_MGYG_HGUT_02516__.RAST.CDS.642, Proteus_vulgaris_MGYG_HGUT_02516__.RAST.CDS.1166, Proteus_vulgaris_MGYG_HGUT_02516__.RAST.CDS.634, Proteus_vulgaris_MGYG_HGUT_02516__.RAST.CDS.989, Proteus_vulgaris_MGYG_HGUT_02516__.RAST.CDS.2078, Proteus_vulgaris_MGYG_HGUT_02516__.RAST.CDS.1500, Proteus_vulgaris_MGYG_HGUT_02516__.RAST.CDS.2714, Proteus_vulgaris_MGYG_HGUT_02516__.RAST.CDS.3224, Proteus_vulgaris_MGYG_HGUT_02516__.RAST.CDS.3021, Proteus_vulgaris_MGYG_HGUT_02516__.RAST.CDS.1351, Proteus_vulgaris_MGYG_HGUT_02516__.RAST.CDS.2775, Proteus_vulgaris_MGYG_HGUT_02516__.RAST.CDS.927, Proteus_vulgaris_MGYG_HGUT_02516__.RAST.CDS.3208, Proteus_vulgaris_MGYG_HGUT_02516__.RAST.CDS.2371, Proteus_vulgaris_MGYG_HGUT_02516__.RAST.CDS.990, Proteus_vulgaris_MGYG_HGUT_02516__.RAST.CDS.3063, Proteus_vulgaris_MGYG_HGUT_02516__.RAST.CDS.3064, Proteus_vulgaris_MGYG_HGUT_02516__.RAST.CDS.992, Proteus_vulgaris_MGYG_HGUT_02516__.RAST.CDS.1474, Proteus_vulgaris_MGYG_HGUT_02516__.RAST.CDS.40, Proteus_vulgaris_MGYG_HGUT_02516__.RAST.CDS.1999, Proteus_vulgaris_MGYG_HGUT_02516__.RAST.CDS.2353, Proteus_vulgaris_MGYG_HGUT_02516__.RAST.CDS.3258, Proteus_vulgaris_MGYG_HGUT_02516__.RAST.CDS.3260, Proteus_vulgaris_MGYG_HGUT_02516__.RAST.CDS.2713, Proteus_vulgaris_MGYG_HGUT_02516__.RAST.CDS.1781, Proteus_vulgaris_MGYG_HGUT_02516__.RAST.CDS.3170, Proteus_vulgaris_MGYG_HGUT_02516__.RAST.CDS.2000, Proteus_vulgaris_MGYG_HGUT_02516__.RAST.CDS.2450, Proteus_vulgaris_MGYG_HGUT_02516__.RAST.CDS.1405, Proteus_vulgaris_MGYG_HGUT_02516__.RAST.CDS.2944, Proteus_vulgaris_MGYG_HGUT_02516__.RAST.CDS.1617, Proteus_vulgaris_MGYG_HGUT_02516__.RAST.CDS.3254, Proteus_vulgaris_MGYG_HGUT_02516__.RAST.CDS.3127, Proteus_vulgaris_MGYG_HGUT_02516__.RAST.CDS.2774, Proteus_vulgaris_MGYG_HGUT_02516__.RAST.CDS.991, Proteus_vulgaris_MGYG_HGUT_02516__.RAST.CDS.1319, Proteus_vulgaris_MGYG_HGUT_02516__.RAST.CDS.3257, Proteus_vulgaris_MGYG_HGUT_02516__.RAST.CDS.3223, Proteus_vulgaris_MGYG_HGUT_02516__.RAST.CDS.125, Proteus_vulgaris_MGYG_HGUT_02516__.RAST.CDS.1543, Proteus_vulgaris_MGYG_HGUT_02516__.RAST.CDS.3020, Proteus_vulgaris_MGYG_HGUT_02516__.RAST.CDS.2446, Proteus_vulgaris_MGYG_HGUT_02516__.RAST.CDS.3212, Proteus_vulgaris_MGYG_HGUT_02516__.RAST.CDS.2452